Organism: Trifolium pratense
Source: RedcloverCyc enzyme list, placed on PMN pathways by enzyme name (computationally predicted pathway/genome database)

Steps:
1. ATP [in] + molybdate [out] + H2O [in] => ADP [in] + phosphate [in] + molybdate [in] + H+ [in] (EC 7.3.2.5; location: inner membrane (sensu Gram-negative Bacteria))
   enzyme: transport of molybdate, encoded by TP57577_TGAC_V2_GENE6580, TP57577_TGAC_V2_GENE3357, TP57577_TGAC_V2_GENE8551, TP57577_TGAC_V2_GENE35673, TP57577_TGAC_V2_GENE18250, TP57577_TGAC_V2_GENE8993
2. H+ + molybdopterin + ATP => adenylyl-molybdopterin + diphosphate (EC 2.7.7.75)
   enzyme: molybdopterin adenylyltransferase, encoded by TP57577_TGAC_V2_GENE11462, TP57577_TGAC_V2_GENE11692, TP57577_TGAC_V2_GENE24627, TP57577_TGAC_V2_GENE22712
3. adenylyl-molybdopterin + molybdate + H+ => MoO2-molybdopterin cofactor + AMP + H2O (EC 2.10.1.1)
   enzyme: molybdopterin molybdotransferase, encoded by TP57577_TGAC_V2_GENE11462, TP57577_TGAC_V2_GENE11692, TP57577_TGAC_V2_GENE24627, TP57577_TGAC_V2_GENE22712
   follows step 1

Genes (10): TP57577_TGAC_V2_GENE6580, TP57577_TGAC_V2_GENE3357, TP57577_TGAC_V2_GENE8551, TP57577_TGAC_V2_GENE35673, TP57577_TGAC_V2_GENE18250, TP57577_TGAC_V2_GENE8993, TP57577_TGAC_V2_GENE11462, TP57577_TGAC_V2_GENE11692, TP57577_TGAC_V2_GENE24627, TP57577_TGAC_V2_GENE22712

The pathway described above is: molybdenum cofactor biosynthesis

Identifier: PWY-8171
Synonyms: moco biosynthesis; molybdopterin biosynthesis
Pathway class: Molybdenum-Containing Cofactor Biosynthesis
Linked pathways: MoO2(OH)-molybdopterin cofactor -> bis(guanylyl molybdenum cofactor) biosynthesis -> guanylyl molybdenum cofactor biosynthesis -> cytidylyl molybdenum cofactor biosynthesis; molybdopterin -> molybdenum cofactor biosynthesis; MoO2-molybdopterin cofactor -> bis(guanylyl molybdenum cofactor) biosynthesis -> guanylyl molybdenum cofactor biosynthesis -> cytidylyl molybdenum cofactor biosynthesis; MoO2-molybdopterin cofactor -> bis(guanylyl molybdenum cofactor) biosynthesis -> cytidylyl molybdenum cofactor biosynthesis -> guanylyl molybdenum cofactor biosynthesis
Evidence in the reference record: experimental
